Pathway: Starch and sucrose metabolism - Bacillus zhangzhouensis
KEGG pathway bzh00500
Organism: Bacillus zhangzhouensis (Prokaryotes > Bacteria > Bacilli > Bacillus)
Genes are placed on KEGG's reference pathway by orthology. The organism may not use every step.
Only part of this genome's gene assignments is listed here.
Class: Metabolism > Carbohydrate metabolism

## Reactions
  D-Glucose 1-phosphate => UDP-glucose. UTP + D-Glucose 1-phosphate <=> Diphosphate + UDP-glucose (R00289, EC 2.7.7.9). Catalysed by UTP--glucose-1-phosphate uridylyltransferase: galU (NF868_15025).
  D-Glucose 1-phosphate <=> D-Glucose 6-phosphate (R08639, EC 5.4.2.2). Catalysed by phosphoglucomutase: NF868_04005.
  D-Glucose 1-phosphate => CDP-glucose. CTP + D-Glucose 1-phosphate <=> Diphosphate + CDP-glucose (R00956, EC 2.7.7.33). Catalysed by glucose-1-phosphate cytidylyltransferase: rfbF (NF868_03030).
  D-Glucose => D-Glucose 6-phosphate. ATP + D-Glucose <=> ADP + D-Glucose 6-phosphate (R00299, EC 2.7.1.2). Catalysed by glucokinase: NF868_10085.
  D-Glucose 6-phosphate <=> D-Fructose 6-phosphate (R00771, EC 5.3.1.9). Catalysed by glucose-6-phosphate isomerase: NF868_13265.
  Cellobiose => 6-Phospho-beta-D-glucosyl-(1,4)-D-glucose. Protein N(pi)-phospho-L-histidine + Cellobiose <=> Protein histidine + 6-Phospho-beta-D-glucosyl-(1,4)-D-glucose (R11172, EC 2.7.1.205). Catalysed by cellobiose PTS system EIIA component: NF868_09615, NF868_16140, NF868_16265; cellobiose PTS system EIIB component: NF868_09620, licB (NF868_16150), NF868_16270; cellobiose PTS system EIIC component: NF868_16285.
  6-Phospho-beta-D-glucosyl-(1,4)-D-glucose => D-Glucose 6-phosphate + D-Glucose. 6-Phospho-beta-D-glucosyl-(1,4)-D-glucose + H2O <=> D-Glucose + D-Glucose 6-phosphate (R00839, EC 3.2.1.86). Catalysed by 6-phospho-beta-glucosidase: licH (NF868_03005); 6-phospho-beta-glucosidase: NF868_09605, NF868_16275, NF868_16385, NF868_16630, bglA (NF868_16660).
  Cellulose => Cellodextrin. Cellulose + H2O <=> Cellulose + Cellodextrin (R11307, EC 3.2.1.4). Catalysed by endoglucanase: NF868_07315.
  Cellodextrin <=> Cellobiose (R11308, EC 3.2.1.4). Catalysed by endoglucanase: NF868_07315.
  Sucrose => D-Glucose + D-Fructose. Sucrose + H2O <=> D-Fructose + D-Glucose (R00801, EC 3.2.1.26). Catalysed by beta-fructofuranosidase: NF868_15935.
  D-Fructose => D-Fructose 6-phosphate. ATP + D-Fructose <=> ADP + D-Fructose 6-phosphate (R00760, EC 2.7.1.4). Catalysed by fructokinase: NF868_14090.
  Sucrose => Sucrose 6-phosphate. Sucrose + Protein N(pi)-phospho-L-histidine <=> Sucrose 6-phosphate + Protein histidine (R00811, EC 2.7.1.211). Catalysed by sucrose PTS system EIIBCA or EIIBC component: NF868_01020, NF868_15940.
  Sucrose 6-phosphate => D-Fructose + D-Glucose 6-phosphate. Sucrose 6-phosphate + H2O <=> D-Fructose + D-Glucose 6-phosphate (R03921, EC 3.2.1.26). Catalysed by beta-fructofuranosidase: NF868_15935.
